Isopentenyl diphosphate biosynthesis via DXP pathway in Mumia zhuanghuii

Class: Isoprenoid biosynthesis. Proteins placed by automatic annotation (unreviewed entries).

Sub-pathway: isopentenyl diphosphate from 1-deoxy-D-xylulose 5-phosphate
Step 1 of 6: 1-deoxy-D-xylulose-5-phosphate reductoisomerase (EC 1.1.1.267). Genes: dxr (FHE65_26740, A0A5C4MHJ9), dxr (FE697_016565, A0A5Q6RRE2)
  2-C-methyl-D-erythritol 4-phosphate + NADP(+) = 1-deoxy-D-xylulose 5-phosphate + NADPH + H(+) [RHEA:13717]
Step 2 of 6: 2-C-methyl-D-erythritol 4-phosphate cytidylyltransferase (EC 2.7.7.60). Genes: ispD (FHE65_06775, A0A5C4MTE4), ispD (FE697_008955, A0A5Q6S1E0)
  2-C-methyl-D-erythritol 4-phosphate + CTP + H(+) = 4-CDP-2-C-methyl-D-erythritol + diphosphate [RHEA:13429]
Step 3 of 6: 4-(cytidine 5'-diphospho)-2-C-methyl-D-erythritol kinase (EC 2.7.1.148). Genes: ispE (FHE65_19270, A0A5C4ML60), ispE (FE697_011645, A0A5Q6RXZ8)
  4-CDP-2-C-methyl-D-erythritol + ATP = 4-CDP-2-C-methyl-D-erythritol 2-phosphate + ADP + H(+) [RHEA:18437]
Step 4 of 6: 2-C-methyl-D-erythritol 2,4-cyclodiphosphate synthase (EC 4.6.1.12). Genes: ispF (FHE65_12665, A0A5C4MGW1), ispF (FE697_005880, A0A5Q6S5A3)
  4-CDP-2-C-methyl-D-erythritol 2-phosphate = 2-C-methyl-D-erythritol 2,4-cyclic diphosphate + CMP [RHEA:23864]
Step 5 of 6: (E)-4-hydroxy-3-methylbut-2-enyl-diphosphate synthase (flavodoxin) (EC 1.17.7.3). Genes: ispG (FHE65_26730, A0A5C4MGQ3), ispG (FE697_016575, A0A5Q6RR77)
  (2E)-4-hydroxy-3-methylbut-2-enyl diphosphate + oxidized [flavodoxin] + H2O + 2 H(+) = 2-C-methyl-D-erythritol 2,4-cyclic diphosphate + reduced [flavodoxin] [RHEA:43604]
Step 6 of 6: 4-hydroxy-3-methylbut-2-enyl diphosphate reductase (EC 1.17.7.4). Genes: ispH (FE697_011055, A0A5Q6RYH0)
  isopentenyl diphosphate + 2 oxidized [2Fe-2S]-[ferredoxin] + H2O = (2E)-4-hydroxy-3-methylbut-2-enyl diphosphate + 2 reduced [2Fe-2S]-[ferredoxin] + 2 H(+) [RHEA:24488]
  dimethylallyl diphosphate + 2 oxidized [2Fe-2S]-[ferredoxin] + H2O = (2E)-4-hydroxy-3-methylbut-2-enyl diphosphate + 2 reduced [2Fe-2S]-[ferredoxin] + 2 H(+) [RHEA:24825]
Step 6 of 6: 4-hydroxy-3-methylbut-2-enyl diphosphate reductase (EC 1.17.7.4). Genes: ispH (FHE65_03025, A0A5C4MT40)
  dimethylallyl diphosphate + 2 oxidized [2Fe-2S]-[ferredoxin] + H2O = (2E)-4-hydroxy-3-methylbut-2-enyl diphosphate + 2 reduced [2Fe-2S]-[ferredoxin] + 2 H(+) [RHEA:24825]
  isopentenyl diphosphate + 2 oxidized [2Fe-2S]-[ferredoxin] + H2O = (2E)-4-hydroxy-3-methylbut-2-enyl diphosphate + 2 reduced [2Fe-2S]-[ferredoxin] + 2 H(+) [RHEA:24488]
